S-adenosyl-L-methionine biosynthesis in Methanothermobacter tenebrarum

Class: Amino-acid biosynthesis. Proteins placed by automatic annotation (unreviewed entries).

Sub-pathway: S-adenosyl-L-methionine from L-methionine
Step 1 of 1: methionine adenosyltransferase (EC 2.5.1.6). Genes: mat (DPC56_07630, A0A328PAB3)
  L-methionine + ATP + H2O = S-adenosyl-L-methionine + phosphate + diphosphate [RHEA:21080]

Not placed at a step:
Member: adenosine deaminase (EC 3.5.4.4); S-methyl-5'-thioadenosine deaminase (EC 3.5.4.31); S-adenosylhomocysteine deaminase (EC 3.5.4.28); 5'-deoxyadenosine deaminase (EC 3.5.4.41). Genes: dadD (DPC56_05830, A0A328P8Y8)
  adenosine + H2O + H(+) = inosine + NH4(+) [RHEA:24408]
  S-methyl-5'-thioadenosine + H2O + H(+) = S-methyl-5'-thioinosine + NH4(+) [RHEA:25025]
  S-adenosyl-L-homocysteine + H2O + H(+) = S-inosyl-L-homocysteine + NH4(+) [RHEA:20716]
  5'-deoxyadenosine + H2O + H(+) = 5'-deoxyinosine + NH4(+) [RHEA:42892]
Member: S-inosyl-L-homocysteine hydrolase (EC 3.13.1.9). Genes: DPC56_04515 (A0A328PAC6)
  S-inosyl-L-homocysteine + H2O = L-homocysteine + inosine [RHEA:59828]
